Path2Models BMID000000142071: genome-scale metabolic model of Cyanobacterium stanieri (strain ATCC 29140 / PCC 7202)
Generated automatically from KEGG and MetaCyc with the SuBliMinaL Toolbox for the Path2Models project (PMID 24180668). The file also holds 891 placeholder transport steps without genes, one for each metabolite, which are not listed.

The model has 834 reactions, 1724 metabolites and 485 genes. Metabolites by compartment: intracellular 846, extracellular 845, biomass 33.
The model assigns no subsystems; reactions are grouped by the KEGG pathway of their KEGG reaction, so a group may be only a fragment of its pathway. Arrows are two-way because the pipeline did not curate directions.

Subsystems (reactions, genes):
- Purine metabolism: 68, 53
- Porphyrin and chlorophyll metabolism: 63, 47
- Fatty acid biosynthesis: 44, 13
- Pyrimidine metabolism: 39, 37
- Glycolysis / Gluconeogenesis: 37, 31
- Arginine and proline metabolism: 37, 28
- Pyruvate metabolism: 30, 29
- Amino sugar and nucleotide sugar metabolism: 29, 23
- Phenylalanine, tyrosine and tryptophan biosynthesis: 29, 19
- Cysteine and methionine metabolism: 28, 25
- Alanine, aspartate and glutamate metabolism: 27, 20
- Citrate cycle (TCA cycle): 25, 18
- Methane metabolism: 23, 29
- Valine, leucine and isoleucine biosynthesis: 23, 11
- Aminoacyl-tRNA biosynthesis: 23, 25
- Carotenoid biosynthesis: 23, 8
- Carbon fixation in photosynthetic organisms: 21, 19
- Pentose phosphate pathway: 20, 17
- Carbon fixation pathways in prokaryotes: 20, 28
- One carbon pool by folate: 19, 11
- Folate biosynthesis: 19, 15
- Starch and sucrose metabolism: 18, 16
- Reactions with no subsystem: 18, 25
- Nitrogen metabolism: 18, 10
- Pantothenate and CoA biosynthesis: 18, 14
- Terpenoid backbone biosynthesis: 18, 12
- Glyoxylate and dicarboxylate metabolism: 17, 19
- Glycine, serine and threonine metabolism: 16, 17
- Ubiquinone and other terpenoid-quinone biosynthesis: 15, 12
- Peptidoglycan biosynthesis: 14, 11
- Biotin metabolism: 14, 9
- Nicotinate and nicotinamide metabolism: 13, 11
- Fructose and mannose metabolism: 12, 11
- Lysine biosynthesis: 12, 11
- Glycerophospholipid metabolism: 12, 9
- Glutathione metabolism: 11, 10
- Glycerolipid metabolism: 11, 9
- Valine, leucine and isoleucine degradation: 10, 5
- Propanoate metabolism: 9, 11
- Histidine metabolism: 9, 9
- Riboflavin metabolism: 9, 5
- Galactose metabolism: 8, 4
- Biosynthesis of unsaturated fatty acids: 8, 7
- Sulfur metabolism: 8, 8
- Cyanoamino acid metabolism: 8, 5
- Thiamine metabolism: 8, 9
- Vitamin B6 metabolism: 8, 5
- Butanoate metabolism: 7, 12
- Phenylalanine metabolism: 7, 5
- Selenocompound metabolism: 7, 5
- Tyrosine metabolism: 6, 5
- D-Glutamine and D-glutamate metabolism: 6, 8
- Chlorocyclohexane and chlorobenzene degradation: 6, 2
- Lipopolysaccharide biosynthesis: 6, 6
- Lipoic acid metabolism: 6, 4
- C5-Branched dibasic acid metabolism: 5, 8
- Streptomycin biosynthesis: 5, 7
- Inositol phosphate metabolism: 4, 3
- Phenylpropanoid biosynthesis: 4, 2
- Taurine and hypotaurine metabolism: 3, 5
- Glucosinolate biosynthesis: 3, 1
- beta-Alanine metabolism: 3, 3
- Pentose and glucuronate interconversions: 2, 2
- Fatty acid degradation: 2, 3
- Isoquinoline alkaloid biosynthesis: 2, 2
- Tropane, piperidine and pyridine alkaloid biosynthesis: 2, 2
- Styrene degradation: 2, 1
- Benzoate degradation: 2, 2
- Fluorobenzoate degradation: 2, 2
- Tryptophan metabolism: 2, 2
- D-Alanine metabolism: 2, 2
- Polyketide sugar unit biosynthesis: 2, 3
- Toluene degradation: 2, 2
- Chloroalkane and chloroalkene degradation: 2, 2
- Naphthalene degradation: 2, 2
- Primary bile acid biosynthesis: 2, 1
- Retinol metabolism: 2, 1
- Ascorbate and aldarate metabolism: 1, 1
- Biosynthesis of siderophore group nonribosomal peptides: 1, 1
- Atrazine degradation: 1, 3
- Novobiocin biosynthesis: 1, 2
- Dioxin degradation: 1, 1
- Xylene degradation: 1, 1
- Benzoxazinoid biosynthesis: 1, 1
- Butirosin and neomycin biosynthesis: 1, 1
- Biosynthesis of vancomycin group antibiotics: 1, 2
- Tetracycline biosynthesis: 1, 4
- Aflatoxin biosynthesis: 1, 4
- Fatty acid elongation: 1, 1
- Zeatin biosynthesis: 1, 1
- N-Glycan biosynthesis: 1, 2
- Biosynthesis of ansamycins: 1, 1
- Aminobenzoate degradation: 1, 1

Biomass reaction BIOMASS_REACTION: glycine + L-tyrosine zwitterion + L-aspartate(1-) + L-lysinium(1+) + L-threonine zwitterion + L-isoleucine zwitterion + L-leucine zwitterion + L-valine zwitterion + L-argininium(1+) + L-asparagine zwitterion + glutamate(1-) + L-glutamine zwitterion + L-proline + L-histidine zwitterion + L-alanine zwitterion + L-serine + L-cysteine zwitterion + L-methionine zwitterion + L-phenylalanine + L-tryptophan zwitterion + AMP + GMP(3-) + CMP + UMP(2-) + dAMP + dGMP(2-) + dCMP(2-) + dTMP + glycogen + ATP => ADP + phosphate + biomass